MapMan bin: Protein biosynthesis > ribosome biogenesis
Species: Magnolia biondii
Database: MapMan bin assignment (PLAZA 5.0)
Identifier: 17.1
Parent bin: Protein biosynthesis
Child terms with annotated genes: Protein biosynthesis > ribosome biogenesis > rRNA biosynthesis (37); Protein biosynthesis > ribosome biogenesis > large ribosomal subunit (LSU) (217); Protein biosynthesis > ribosome biogenesis > small ribosomal subunit (SSU) (137); Protein biosynthesis > ribosome biogenesis > ribosome assembly (2)

Protein biosynthesis > ribosome biogenesis > rRNA biosynthesis (37):
- MBI18_g04559_MAGBIO
- MBI08_g21668_MAGBIO
- MBI02_g07021_MAGBIO
- MBI18_g31675_MAGBIO
- MBI19_g16711_MAGBIO
- MBI01_g12897_MAGBIO
- MBI02_g45291_MAGBIO
- MBI16_g18209_MAGBIO
- MBI15_g36944_MAGBIO
- MBI02_g12518_MAGBIO
- MBI18_g28221_MAGBIO
- MBI02_g15891_MAGBIO
- MBI07_g16905_MAGBIO
- MBI07_g03903_MAGBIO
- MBI11_g22235_MAGBIO
- MBI19_g43876_MAGBIO
- MBI13_g01657_MAGBIO
- MBI01_g15748_MAGBIO
- MBI11_g44896_MAGBIO
- MBI09_g35839_MAGBIO
- MBI16_g04494_MAGBIO
- MBI11_g06762_MAGBIO
- MBI11_g39266_MAGBIO
- MBI18_g19087_MAGBIO
- MBI18_g02633_MAGBIO
- MBI11_g33762_MAGBIO
- MBI11_g31283_MAGBIO
- MBI13_g31549_MAGBIO
- MBI06_g29321_MAGBIO
- MBI14_g19455_MAGBIO
- MBI02_g27225_MAGBIO
- MBI10_g32325_MAGBIO
- MBI19_g42986_MAGBIO
- MBI07_g03188_MAGBIO
- MBI02_g10548_MAGBIO
- MBI18_g11231_MAGBIO
- MBI15_g10562_MAGBIO

Protein biosynthesis > ribosome biogenesis > large ribosomal subunit (LSU) (217):
MBI03_g05114_MAGBIO, MBI04_g14272_MAGBIO, MBI07_g00489_MAGBIO, MBI11_g04279_MAGBIO, MBI11_g15865_MAGBIO, MBI19_g26091_MAGBIO, MBI19_g32856_MAGBIO, MBI02_g26104_MAGBIO, MBI10_g21416_MAGBIO, MBI18_g28882_MAGBIO, MBI11_g07550_MAGBIO, MBI15_g44145_MAGBIO, MBI04_g34130_MAGBIO, MBI01_g06517_MAGBIO, MBI16_g23841_MAGBIO, MBI07_g46073_MAGBIO, MBI04_g09525_MAGBIO, MBI14_g10724_MAGBIO, MBI13_g05934_MAGBIO, MBI19_g36610_MAGBIO, MBI11_g31270_MAGBIO, MBI17_g25966_MAGBIO, MBI07_g11182_MAGBIO, MBI11_g22247_MAGBIO, MBI02_g02727_MAGBIO,
MBI19_g43563_MAGBIO, MBI15_g22766_MAGBIO, MBI19_g19944_MAGBIO, MBI07_g00624_MAGBIO, MBI13_g07387_MAGBIO, MBI19_g08242_MAGBIO, MBI02_g41657_MAGBIO, MBI17_g24512_MAGBIO, MBI04_g20751_MAGBIO, MBI08_g42278_MAGBIO, MBI19_g30023_MAGBIO, MBI17_g43196_MAGBIO, MBI03_g11911_MAGBIO, MBI10_g30159_MAGBIO, MBI10_g28248_MAGBIO, MBI18_g11237_MAGBIO, MBI07_g33482_MAGBIO, MBI17_g29779_MAGBIO, MBI12_g05893_MAGBIO, MBI17_g42995_MAGBIO, MBI14_g39538_MAGBIO, MBI19_g19943_MAGBIO, MBI15_g33260_MAGBIO, MBI17_g44941_MAGBIO, MBI07_g19299_MAGBIO,
MBI04_g45345_MAGBIO, MBI17_g40224_MAGBIO, MBI12_g17289_MAGBIO, MBI05_g08789_MAGBIO, MBI15_g20023_MAGBIO, MBI02_g36597_MAGBIO, MBI19_g34791_MAGBIO, MBI19_g43971_MAGBIO, MBI09_g40774_MAGBIO, MBI16_g10277_MAGBIO, MBI07_g34627_MAGBIO, MBI01_g27632_MAGBIO, MBI07_g19295_MAGBIO, MBI15_g28822_MAGBIO, MBI07_g09548_MAGBIO, MBI11_g09068_MAGBIO, MBI04_g22934_MAGBIO, MBI12_g15039_MAGBIO, MBI18_g14997_MAGBIO, MBI07_g31094_MAGBIO, MBI13_g01677_MAGBIO, MBI15_g30386_MAGBIO, MBI02_g14915_MAGBIO, MBI04_g27276_MAGBIO, MBI17_g41982_MAGBIO,
MBI16_g16365_MAGBIO, MBI07_g02008_MAGBIO, MBI01_g34155_MAGBIO, MBI04_g28564_MAGBIO, MBI05_g30236_MAGBIO, MBI05_g07861_MAGBIO, MBI16_g07041_MAGBIO, MBI18_g28442_MAGBIO, MBI10_g33434_MAGBIO, MBI14_g21456_MAGBIO, MBI17_g23522_MAGBIO, MBI18_g09840_MAGBIO, MBI19_g17435_MAGBIO, MBI01_g37801_MAGBIO, MBI14_g31921_MAGBIO, MBI18_g20996_MAGBIO, MBI18_g14728_MAGBIO, MBI07_g07800_MAGBIO, MBI04_g06217_MAGBIO, MBI12_g21989_MAGBIO, MBI11_g31940_MAGBIO, MBI17_g45207_MAGBIO, MBI18_g10590_MAGBIO, MBI03_g22421_MAGBIO, MBI16_g43762_MAGBIO,
MBI15_g19489_MAGBIO, MBI02_g07698_MAGBIO, MBI09_g36358_MAGBIO, MBI02_g35311_MAGBIO, MBI06_g17217_MAGBIO, MBI04_g25306_MAGBIO, MBI11_g35354_MAGBIO, MBI18_g36457_MAGBIO, MBI15_g31041_MAGBIO, MBI01_g15747_MAGBIO, MBI15_g30387_MAGBIO, MBI11_g07458_MAGBIO, MBI13_g29630_MAGBIO, MBI05_g05676_MAGBIO, MBI06_g36482_MAGBIO, MBI15_g14061_MAGBIO, MBI10_g13800_MAGBIO, MBI18_g35653_MAGBIO, MBI07_g19049_MAGBIO, MBI05_g41026_MAGBIO, MBI15_g38770_MAGBIO, MBI09_g32439_MAGBIO, MBI13_g30069_MAGBIO, MBI16_g08274_MAGBIO, MBI17_g08355_MAGBIO,
MBI02_g15930_MAGBIO, MBI11_g10523_MAGBIO, MBI14_g45192_MAGBIO, MBI17_g29611_MAGBIO, MBI10_g36378_MAGBIO, MBI11_g02039_MAGBIO, MBI03_g33031_MAGBIO, MBI18_g01899_MAGBIO, MBI19_g04964_MAGBIO, MBI04_g02619_MAGBIO, MBI05_g36627_MAGBIO, MBI11_g29580_MAGBIO, MBI18_g13697_MAGBIO, MBI18_g15327_MAGBIO, MBI16_g35577_MAGBIO, MBI01_g02762_MAGBIO, MBI19_g01936_MAGBIO, MBI14_g14886_MAGBIO, MBI07_g12935_MAGBIO, MBI01_g05764_MAGBIO, MBI04_g13614_MAGBIO, MBI15_g40293_MAGBIO, MBI14_g32926_MAGBIO, MBI05_g08290_MAGBIO, MBI10_g22524_MAGBIO,
MBI03_g45664_MAGBIO, MBI02_g39356_MAGBIO, MBI18_g04720_MAGBIO, MBI14_g29303_MAGBIO, MBI18_g06637_MAGBIO, MBI14_g22906_MAGBIO, MBI10_g41348_MAGBIO, MBI16_g40477_MAGBIO, MBI15_g23976_MAGBIO, MBI16_g02735_MAGBIO, MBI19_g04351_MAGBIO, MBI17_g34582_MAGBIO, MBI10_g21108_MAGBIO, MBI02_g05659_MAGBIO, MBI19_g32184_MAGBIO, MBI18_g06877_MAGBIO, MBI16_g34949_MAGBIO, MBI07_g30180_MAGBIO, MBI18_g45285_MAGBIO, MBI04_g22060_MAGBIO, MBI13_g31550_MAGBIO, MBI17_g38599_MAGBIO, MBI08_g34939_MAGBIO, MBI14_g18948_MAGBIO, MBI14_g16687_MAGBIO,
MBI08_g17703_MAGBIO, MBI14_g31824_MAGBIO, MBI05_g12585_MAGBIO, MBI18_g19658_MAGBIO, MBI18_g33402_MAGBIO, MBI11_g08234_MAGBIO, MBI04_g36396_MAGBIO, MBI14_g01723_MAGBIO, MBI16_g31785_MAGBIO, MBI14_g24482_MAGBIO, MBI10_g30716_MAGBIO, MBI04_g22010_MAGBIO, MBI01_g38808_MAGBIO, MBI15_g15096_MAGBIO, MBI06_g36538_MAGBIO, MBI12_g05174_MAGBIO, MBI19_g36235_MAGBIO, MBI10_g02387_MAGBIO, MBI05_g00395_MAGBIO, MBI07_g00493_MAGBIO, MBI08_g39927_MAGBIO, MBI17_g08352_MAGBIO, MBI12_g19409_MAGBIO, MBI05_g24573_MAGBIO, MBI07_g18527_MAGBIO,
MBI18_g36124_MAGBIO, MBI14_g39537_MAGBIO, MBI18_g18639_MAGBIO, MBI09_g17299_MAGBIO, MBI18_g18637_MAGBIO, MBI16_g39218_MAGBIO, MBI01_g13076_MAGBIO, MBI02_g17154_MAGBIO, MBI12_g18648_MAGBIO, MBI13_g20493_MAGBIO, MBI05_g35444_MAGBIO, MBI06_g11042_MAGBIO, MBI05_g15474_MAGBIO, MBI15_g23975_MAGBIO, MBI17_g39742_MAGBIO, MBI01_g19336_MAGBIO, MBI12_g43635_MAGBIO

Protein biosynthesis > ribosome biogenesis > small ribosomal subunit (SSU) (137):
- MBI01_g16588_MAGBIO
- MBI01_g29960_MAGBIO
- MBI01_g29964_MAGBIO
- MBI01_g32854_MAGBIO
- MBI01_g43717_MAGBIO
- MBI01_g44544_MAGBIO
- MBI01_g47166_MAGBIO
- MBI02_g05668_MAGBIO
- MBI02_g14489_MAGBIO
- MBI02_g15380_MAGBIO
- MBI02_g17771_MAGBIO
- MBI02_g18408_MAGBIO
- MBI02_g18409_MAGBIO
- MBI02_g45929_MAGBIO
- MBI03_g25743_MAGBIO
- MBI04_g06221_MAGBIO
- MBI04_g08945_MAGBIO
- MBI04_g12183_MAGBIO
- MBI04_g12219_MAGBIO
- MBI04_g14918_MAGBIO
- MBI04_g20348_MAGBIO
- MBI04_g27761_MAGBIO
- MBI04_g30223_MAGBIO
- MBI04_g30225_MAGBIO
- MBI04_g39116_MAGBIO
- MBI04_g44435_MAGBIO
- MBI04_g45208_MAGBIO
- MBI05_g04844_MAGBIO
- MBI05_g05609_MAGBIO
- MBI05_g14186_MAGBIO
- MBI05_g15476_MAGBIO
- MBI05_g23514_MAGBIO
- MBI05_g26488_MAGBIO
- MBI05_g27525_MAGBIO
- MBI05_g28033_MAGBIO
- MBI05_g28550_MAGBIO
- MBI05_g33759_MAGBIO
- MBI05_g35468_MAGBIO
- MBI05_g38961_MAGBIO
- MBI06_g16569_MAGBIO
- MBI07_g07564_MAGBIO
- MBI07_g11189_MAGBIO
- MBI07_g12176_MAGBIO
- MBI07_g13956_MAGBIO
- MBI07_g28521_MAGBIO
- MBI07_g29117_MAGBIO
- MBI07_g30868_MAGBIO
- MBI08_g46539_MAGBIO
- MBI09_g39171_MAGBIO
- MBI10_g06753_MAGBIO
- MBI10_g07291_MAGBIO
- MBI10_g27408_MAGBIO
- MBI10_g27411_MAGBIO
- MBI10_g30091_MAGBIO
- MBI11_g02028_MAGBIO
- MBI11_g02481_MAGBIO
- MBI11_g07396_MAGBIO
- MBI11_g11983_MAGBIO
- MBI11_g19577_MAGBIO
- MBI11_g20619_MAGBIO
- MBI11_g24427_MAGBIO
- MBI11_g26445_MAGBIO
- MBI11_g31282_MAGBIO
- MBI11_g32528_MAGBIO
- MBI11_g46716_MAGBIO
- MBI11_g47319_MAGBIO
- MBI11_g47560_MAGBIO
- MBI12_g17287_MAGBIO
- MBI12_g31642_MAGBIO
- MBI12_g31645_MAGBIO
- MBI12_g45242_MAGBIO
- MBI13_g01672_MAGBIO
- MBI13_g11358_MAGBIO
- MBI13_g30072_MAGBIO
- MBI13_g30229_MAGBIO
- MBI13_g42134_MAGBIO
- MBI13_g48198_MAGBIO
- MBI14_g08060_MAGBIO
- MBI14_g08082_MAGBIO
- MBI14_g11283_MAGBIO
- MBI14_g14547_MAGBIO
- MBI14_g27219_MAGBIO
- MBI14_g36719_MAGBIO
- MBI14_g38617_MAGBIO
- MBI14_g41392_MAGBIO
- MBI14_g41837_MAGBIO
- MBI15_g00655_MAGBIO
- MBI15_g02241_MAGBIO
- MBI15_g02243_MAGBIO
- MBI15_g04989_MAGBIO
- MBI15_g11301_MAGBIO
- MBI15_g18197_MAGBIO
- MBI15_g23252_MAGBIO
- MBI15_g38433_MAGBIO
- MBI16_g00838_MAGBIO
- MBI16_g04478_MAGBIO
- MBI16_g05029_MAGBIO
- MBI16_g05031_MAGBIO
- MBI16_g16356_MAGBIO
- MBI16_g18402_MAGBIO
- MBI16_g19291_MAGBIO
- MBI16_g22642_MAGBIO
- MBI16_g22653_MAGBIO
- MBI16_g23454_MAGBIO
- MBI16_g23889_MAGBIO
- MBI16_g24167_MAGBIO
- MBI16_g27095_MAGBIO
- MBI16_g32957_MAGBIO
- MBI16_g34661_MAGBIO
- MBI16_g37492_MAGBIO
- MBI16_g39216_MAGBIO
- MBI17_g08332_MAGBIO
- MBI17_g13392_MAGBIO
- MBI17_g17505_MAGBIO
- MBI17_g40264_MAGBIO
- MBI17_g43195_MAGBIO
- MBI18_g01967_MAGBIO
- MBI18_g09610_MAGBIO
- MBI18_g19854_MAGBIO
- MBI18_g21839_MAGBIO
- MBI18_g27249_MAGBIO
- MBI18_g28071_MAGBIO
- MBI18_g28886_MAGBIO
- MBI18_g31602_MAGBIO
- MBI18_g34826_MAGBIO
- MBI18_g40479_MAGBIO
- MBI19_g00156_MAGBIO
- MBI19_g03558_MAGBIO
- MBI19_g05183_MAGBIO
- MBI19_g11848_MAGBIO
- MBI19_g29226_MAGBIO
- MBI19_g29230_MAGBIO
- MBI19_g32714_MAGBIO
- MBI19_g34544_MAGBIO
- MBI19_g36229_MAGBIO
- MBI19_g43564_MAGBIO
- MBI19_g46474_MAGBIO

Protein biosynthesis > ribosome biogenesis > ribosome assembly (2):
- MBI19_g20786_MAGBIO
- MBI19_g36133_MAGBIO
